L-methionine biosynthesis via de novo pathway in Anaerotignum lactatifermentans DSM 14214

Class: Amino-acid biosynthesis. Proteins placed by automatic annotation (unreviewed entries).

Sub-pathway: L-homoserine from L-aspartate
Step 1 of 3: aspartate kinase (EC 2.7.2.4). Genes: SAMN02745138_01093 (A0A1M6PGQ5)
  L-aspartate + ATP = 4-phospho-L-aspartate + ADP [RHEA:23776]
Step 2 of 3: aspartate-semialdehyde dehydrogenase (EC 1.2.1.11). Genes: asd (SAMN02745138_02140, A0A1M6UCU4)
  L-aspartate 4-semialdehyde + phosphate + NADP(+) = 4-phospho-L-aspartate + NADPH + H(+) [RHEA:24284]
Step 3 of 3: homoserine dehydrogenase (EC 1.1.1.3). Genes: SAMN02745138_02735 (A0A1M6X7D4)
  L-homoserine + NADP(+) = L-aspartate 4-semialdehyde + NADPH + H(+) [RHEA:15761]

Sub-pathway: O-acetyl-L-homoserine from L-homoserine
Step 1 of 1: homoserine O-acetyltransferase (EC 2.3.1.31). Genes: metAA (SAMN02745138_02467, A0A1M6VX78)
  L-homoserine + acetyl-CoA = O-acetyl-L-homoserine + CoA [RHEA:13701]
